MapMan bin: Protein homeostasis > ubiquitin-proteasome system > ubiquitin-fold protein conjugation > Cullin-based ubiquitylation complexes > SKP1-CUL1-FBX (SCF) E3 ubiquitin ligase complexes > F-BOX substrate adaptor activities > substrate adaptor (RAE-like)
Species: Durio zibethinus
Database: MapMan bin assignment (PLAZA 5.0)
Identifier: 19.2.2.8.1.4.4
Parent bin: Protein homeostasis > ubiquitin-proteasome system > ubiquitin-fold protein conjugation > Cullin-based ubiquitylation complexes > SKP1-CUL1-FBX (SCF) E3 ubiquitin ligase complexes > F-BOX substrate adaptor activities

Genes assigned to this bin (6):
Duzib093G1543 Duzib106G1805 Duzib106G1864 Duzib128G0592 Duzib168G1340 Duzib177G0079
